Bacterial secretion system - Azotobacter chroococcum
KEGG pathway acx03070
Organism: Azotobacter chroococcum (Prokaryotes > Bacteria > other Gammaproteobacteria > Azotobacter)
Derived from the reference map by orthology, which does not show that the pathway is active here.
Class: Environmental Information Processing > Membrane transport

Gram-negative bacteria secrete a wide range of proteins whose functions include biogenesis of organelles, such as pilli and flagella, nutrient acquisition, virulence, and efflux of drugs and other toxins. Six distinct secretion systems have been shown to mediate protein export through the inner and outer membranes of Gram-negative bacteria. These pathways are highly conserved throughout the Gram-negative bacterial species. In Gram-positive bacteria, secreted proteins are commonly translocated across the single membrane by the Sec pathway or the two-arginine (Tat) pathway.

[Genes]
Achr_26820: Type I secretion outer membrane protein [K12340]
hlyD (Achr_15720): Type I secretion membrane fusion protein, HlyD family [K11003]
Achr_15710: Type I secretion system ABC transporter [K11004]
Achr_18680: type II and III secretion system protein [K02453]
gspD (Achr_36010): general secretion pathway protein [K02453]
Achr_8610: General secretion pathway protein [K02453]
Achr_35990: general secretion pathway protein [K02452]

[Compounds on the reference map, across all species]
ATP
